phytyl diphosphate biosynthesis

Organism: Vitis vinifera
Source: GrapeCyc enzyme list, placed on PMN pathways by enzyme name (computationally predicted pathway/genome database)

Identifier: PWY-5063
Synonyms: phytyl pyrophosphate biosynthesis; phytyl-PP biosynthesis
Pathway class: Phytyl Diphosphate Biosynthesis
Part of: superpathway of phylloquinol biosynthesis
Linked pathways: phytyl diphosphate -> chlorophyll a biosynthesis I -> vitamin E biosynthesis (tocopherols) -> phylloquinol biosynthesis
Evidence in the reference record: author statement, computational
References: PMID 15568974

Summary (from the reference record of this pathway):
General information: The phytyl chain is an essential component in the structure of the diverse group of prenyllipids such as chlorophylls, tocopherols and phylloquinone [PMID 9492312]. The phytyl chain allows for the insertion of those compounds into the hydrophobic core of membranes such as the plastid membrane of chloroplasts and etioplasts. Two date, in the case of the formation of chlorophylls, two pathways of prenylation have been considered: a) the first concerns the prenylation of chlorophyllide a with geranylgeranyl diphosphate (GGPP) to form geranylgeranyl-chlorophyllide a, this latter being then converted through several successive steps of reduction to form chlorophyll a (see chlorophyll a biosynthesis II), and b) the second first converts geranylgeranyl diphosphate to phytyl diphosphate (phyPP, this pathway), this latter compound being prenylated to chlorophyllide a to form chlorophyll a. The former route was detected in plant etioplasts [PMID 7408876], whilst the second was reported in chloroplasts (where tocopherol [PMID 7447462] and phylloquinone [PMID 7274213] also appear to be using route of prenylation using preformed phyPP). Enzyme information: In Arabidopsis thaliana a multifunctional enzyme was shown to be able to catalyze the multiple reduction steps in both routes: GGPP to phyPP as well as GG-chlorophyllide a to chlorophyll a [PMID 9492312].

Reactions in order:
1. geranylgeranyl diphosphate + NADPH + H+ => dihydrogeranylgeranyl diphosphate + NADP+ (EC 1.3.1; RXN-7658)
   enzyme: geranylgeranyl diphosphate reductase, encoded by Vitvi12g04108, Vitvi06g01069, Vitvi17g00608
2. dihydrogeranylgeranyl diphosphate + NADPH + H+ => tetrahydrogeranylgeranyl diphosphate + NADP+ (EC 1.3.1; RXN-7659)
   no enzyme is linked to this step in the database
3. tetrahydrogeranylgeranyl diphosphate + NADPH + H+ => phytyl diphosphate + NADP+ (EC 1.3.1; RXN-7660)
   no enzyme is linked to this step in the database

Genes (3): Vitvi12g04108, Vitvi06g01069, Vitvi17g00608
